Organism: Struthio camelus australis. Proteins placed by automatic annotation (unreviewed entries).

Sub-pathway: S-adenosylmethioninamine from S-adenosyl-L-methionine
Step 1 of 1: adenosylmethionine decarboxylase (EC 4.1.1.50). Genes: N308_08604 (A0A093HL10)
  S-adenosyl-L-methionine + H(+) = S-adenosyl 3-(methylsulfanyl)propylamine + CO2 [RHEA:15981]

Pathway: S-adenosylmethioninamine biosynthesis (amine and polyamine biosynthesis) in Struthio camelus australis.
